EMBL GEMs Flavobacterium granuli DSM 19729: Transport
Organism: Flavobacterium granuli DSM 19729
38 reactions and 26 genes.
The model file names no subsystems; reactions are grouped by the subsystem or pathway that their identifiers have in BiGG, VMH, KEGG or MetaCyc, so a group may be only a fragment of its pathway.

1. 2 Phosphoglycolate transport inout via proton symport
   H+ [extracellular space] + 2-Phosphoglycolate [extracellular space] <=> 2-Phosphoglycolate [cytosol] + H+ [cytosol]

2. Adenosine transport in via proton symport
   Adenosine [extracellular space] + H+ [extracellular space] => Adenosine [cytosol] + H+ [cytosol]
   Genes: WP_072943305.1

3. L aspartate reversible transport via proton symport
   L-Aspartate [extracellular space] + H+ [extracellular space] <=> L-Aspartate [cytosol] + H+ [cytosol]
   Genes: WP_072945979.1

4. Calcium transport inout via proton antiporter
   Calcium [cytosol] + H+ [extracellular space] <=> H+ [cytosol] + Calcium [extracellular space]
   Genes: WP_072944270.1

5. Cadmium transport out via ABC system, EC 3.6.3.46
   ATP [cytosol] + Cadmium [cytosol] + H2O [cytosol] => ADP [cytosol] + H+ [cytosol] + Phosphate [cytosol] + Cadmium [extracellular space]
   Genes: WP_072938441.1

6. Citrate transport in via Ni complex
   Citrate [extracellular space] + H+ [extracellular space] + Nickel [extracellular space] => Citrate [cytosol] + H+ [cytosol] + Nickel [cytosol]

7. Cobalt (Co+2) transport via diffusion (extracellular to cytoplasm)
   Co2+ [cytosol] <=> Co2+ [extracellular space]
   Genes: WP_072944764.1

8. Copper export via ATPase, EC 3.6.3.4
   ATP [cytosol] + Cu2+ [cytosol] + H2O [cytosol] => ADP [cytosol] + H+ [cytosol] + Phosphate [cytosol] + Cu2+ [extracellular space]
   Genes: WP_072942410.1

9. Cytidine transport in via proton symport
   Cytidine [extracellular space] + H+ [extracellular space] => Cytidine [cytosol] + H+ [cytosol]
   Genes: WP_072943305.1

10. D-alanine transport via proton symport
   D-Alanine [extracellular space] + H+ [extracellular space] <=> D-Alanine [cytosol] + H+ [cytosol]
   Genes: WP_072939296.1

11. Iron (II) transport via ABC system
   ATP [cytosol] + H2O [cytosol] + Fe2+ [extracellular space] => ADP [cytosol] + Fe2+ [cytosol] + H+ [cytosol] + Phosphate [cytosol]
   Genes: WP_072940154.1 or WP_072942708.1

12. Fumarate reversible transport via symport
   Fumarate [extracellular space] + H+ [extracellular space] <=> Fumarate [cytosol] + H+ [cytosol]
   Genes: WP_072945979.1

13. D galactose transport in via proton symport
   D-Galactose [extracellular space] + H+ [extracellular space] => D-Galactose [cytosol] + H+ [cytosol]
   Genes: WP_072943888.1

14. Galactitol transport via PEP:Pyr PTS
   Phosphoenolpyruvate [cytosol] + Galactitol [extracellular space] => Galactitol 1-phosphate [cytosol] + Pyruvate [cytosol]

15. L glutamate transport via proton symport  reversible
   L-Glutamate [extracellular space] + H+ [extracellular space] <=> L-Glutamate [cytosol] + H+ [cytosol]
   Genes: WP_072945979.1

16. Na+/glutamate symport
   L-Glutamate [extracellular space] + Sodium [extracellular space] => L-Glutamate [cytosol] + Sodium [cytosol]
   Genes: WP_072943430.1 or WP_072945979.1

17. Hexadecanoate transport via proton symport
   H+ [periplasm] + Hexadecanoate (n-C16:0) [periplasm] => H+ [cytosol] + Hexadecanoate (n-C16:0) [cytosol]
   Genes: WP_072938968.1

18. Inosine transport in via proton symport
   H+ [extracellular space] + Inosine [extracellular space] => H+ [cytosol] + Inosine [cytosol]
   Genes: WP_072943305.1

19. Inositol transport in via proton symport
   H+ [extracellular space] + Myo-Inositol [extracellular space] <=> H+ [cytosol] + Myo-Inositol [cytosol]

20. Potassium transport via uniport (facilitated diffusion)
   Potassium [extracellular space] => Potassium [cytosol]
   Genes: WP_072944660.1

21. L malate reversible transport via proton symport
   H+ [extracellular space] + L-Malate [extracellular space] <=> H+ [cytosol] + L-Malate [cytosol]
   Genes: WP_072945979.1

22. MALTHPabc
   ATP [cytosol] + H2O [cytosol] + Maltoheptaose [extracellular space] => ADP [cytosol] + H+ [cytosol] + Maltoheptaose [cytosol] + Phosphate [cytosol]

23. MAN1P transport inout via proton symport
   H+ [extracellular space] + D-Mannose 1-phosphate [extracellular space] <=> H+ [cytosol] + D-Mannose 1-phosphate [cytosol]

24. Mannotetraose transport via ABC transporter
   ATP [cytosol] + H2O [cytosol] + Mannotetraose [extracellular space] => ADP [cytosol] + H+ [cytosol] + Phosphate [cytosol] + Mannotetraose [cytosol]

25. Magnesium transport via ABC system, EC 3.6.3.2
   ATP [cytosol] + H2O [cytosol] + Magnesium [extracellular space] => ADP [cytosol] + H+ [cytosol] + Magnesium [cytosol] + Phosphate [cytosol]
   Genes: WP_072939566.1 or WP_072943150.1

26. Magnesium transport in/out via permease (no H+)
   Magnesium [extracellular space] => Magnesium [cytosol]
   Genes: WP_072940099.1 or WP_072944764.1

27. Manganese transport in via proton symport
   H+ [extracellular space] + Mn2+ [extracellular space] => H+ [cytosol] + Mn2+ [cytosol]
   Genes: WP_072940168.1 or WP_072943135.1

28. Sodium proton antiporter (H:NA is 2)
   Sodium [cytosol] + 2 H+ [extracellular space] => 2 H+ [cytosol] + Sodium [extracellular space]
   Genes: WP_072942089.1

29. O-antigen unit (O5) translocase
   H+ [periplasm] + Undecaprenyl diphosphate galactose-rhamnose-mannose-abequose-acetyl [cytosol] => H+ [cytosol] + Undecaprenyl diphosphate galactose-rhamnose-mannose-abequose-acetyl [periplasm]

30. O-antigen unit (O5) translocase
   Undecaprenyl diphosphate galactose-rhamnose-mannose-abequose-acetyl [periplasm] => Undecaprenyl diphosphate galactose-rhamnose-mannose-abequose-acetyl [extracellular space]

31. Octadecanoate transport via proton symport
   H+ [periplasm] + Octadecanoate (n-C18:0) [periplasm] => H+ [cytosol] + Octadecanoate (n-C18:0) [cytosol]

32. Phosphate transport via ABC system, EC 3.6.3.27
   ATP [cytosol] + H2O [cytosol] + Phosphate [extracellular space] => ADP [cytosol] + H+ [cytosol] + 2 Phosphate [cytosol]
   Genes: WP_072945832.1 or (WP_072945830.1 and WP_072945831.1 and WP_072945832.1 and WP_072945848.1)

33. Phosphate transport in/out via three Na+ symporter
   3 Sodium [extracellular space] + Phosphate [extracellular space] => 3 Sodium [cytosol] + Phosphate [cytosol]
   Genes: WP_072944779.1

34. SKMt2
   H+ [extracellular space] + Shikimate [extracellular space] <=> H+ [cytosol] + Shikimate [cytosol]
   Genes: WP_072941337.1

35. Sulfate transport in via proton symport
   H+ [extracellular space] + Sulfate [extracellular space] => H+ [cytosol] + Sulfate [cytosol]
   Genes: WP_072938060.1

36. Sulfur diffusion
   Sulfur [extracellular space] <=> Sulfur [cytosol]
   Genes: none (spontaneous)

37. Thymidine transport in via proton symport
   H+ [extracellular space] + Thymidine [extracellular space] => H+ [cytosol] + Thymidine [cytosol]
   Genes: WP_072943305.1

38. Urate permease
   H+ [extracellular space] + Urate [extracellular space] <=> H+ [cytosol] + Urate [cytosol]

Genes: WP_072943305.1, WP_072945979.1, WP_072944270.1, WP_072938441.1, WP_072944764.1, WP_072942410.1, WP_072939296.1, WP_072940154.1, WP_072942708.1, WP_072943888.1, WP_072943430.1, WP_072938968.1, WP_072944660.1, WP_072939566.1, WP_072943150.1, WP_072940099.1, WP_072940168.1, WP_072943135.1, WP_072942089.1, WP_072945832.1, WP_072945830.1, WP_072945831.1, WP_072945848.1, WP_072944779.1, WP_072941337.1, WP_072938060.1